Protein lipoylation via endogenous pathway in Chryseobacterium ureilyticum

Class: Protein modification. Proteins placed by automatic annotation (unreviewed entries).

Sub-pathway: protein N(6)-(lipoyl)lysine from octanoyl-[acyl-carrier-protein]
Step 1 of 2: lipoyl(octanoyl) transferase (EC 2.3.1.181). Genes: lipB (SAMN05421786_11332, A0A1N7QNC4)
  octanoyl-[ACP] + L-lysyl-[protein] = N(6)-octanoyl-L-lysyl-[protein] + holo-[ACP] + H(+) [RHEA:17665]
Step 2 of 2: lipoyl synthase (EC 2.8.1.8). Genes: lipA (SAMN05421786_10525, A0A1N7PBB5)
  [[Fe-S] cluster scaffold protein carrying a second [4Fe-4S](2+) cluster] + N(6)-octanoyl-L-lysyl-[protein] + 2 oxidized [2Fe-2S]-[ferredoxin] + 2 S-adenosyl-L-methionine + 4 H(+) = [[Fe-S] cluster scaffold protein] + N(6)-[(R)-dihydrolipoyl]-L-lysyl-[protein] + 4 Fe(3+) + 2 hydrogen sulfide + 2 5'-deoxyadenosine + 2 L-methionine + 2 reduced [2Fe-2S]-[ferredoxin] [RHEA:16585]
